MapMan bin: Photosynthesis > photophosphorylation > chlororespiration > NADH dehydrogenase-like (NDH) complex > lumen subcomplex L > component PnsL1
Species: Secale cereale
Database: MapMan bin assignment (PLAZA 5.0)
Identifier: 1.1.8.1.4.1
Parent bin: Photosynthesis > photophosphorylation > chlororespiration > NADH dehydrogenase-like (NDH) complex > lumen subcomplex L

Genes assigned to this bin (1):
- GWHGASIY038601
